EMBL GEMs Mycobacterium senuense DSM 44999: Arginine and proline metabolism
Organism: Mycobacterium senuense DSM 44999
23 reactions and 24 genes.
The model file names no subsystems; reactions are grouped by the subsystem or pathway that their identifiers have in BiGG, VMH, KEGG or MetaCyc, so a group may be only a fragment of its pathway.

1. Acetylornithine deacetylase (ACODA), EC 3.5.1.16
   N2-Acetyl-L-ornithine + H2O → Acetate + Ornithine  (cytosol)
   Genes: WP_085081594.1

2. Ornithine carbamoyltransferase (OCBT), EC 2.1.3.3
   Carbamoyl phosphate + Ornithine ⇌ L-Citrulline + H+ + Phosphate  (cytosol)
   Genes: WP_085081646.1

3. Argininosuccinate synthase (ARGSS), EC 6.3.4.5
   L-Aspartate + ATP + L-Citrulline → AMP + N(omega)-(L-Arginino)succinate + H+ + Diphosphate  (cytosol)
   Genes: WP_085081648.1

4. Argininosuccinate lyase (ARGSL), EC 4.3.2.1
   N(omega)-(L-Arginino)succinate ⇌ L-Arginine + Fumarate  (cytosol)
   Genes: WP_085081649.1

5. Arginine decarboxylase (ARGDC), EC 4.1.1.19
   L-Arginine + H+ → Agmatine + CO2  (cytosol)
   Genes: WP_085086861.1 or WP_085087834.1

6. Ornithine Decarboxylase (ORNDC), EC 4.1.1.17
   H+ + Ornithine → CO2 + Putrescine  (cytosol)
   Genes: WP_085087834.1

7. Putrescine Transaminase (PTRCTA), EC 2.6.1.82
   2-Oxoglutarate + Putrescine → 4-Aminobutanal + L-Glutamate  (cytosol)

8. Aminobutyraldehyde dehydrogenase (ABUTD), EC 1.2.1.3
   4-Aminobutanal + H2O + NAD+ → 4-Aminobutanoate + 2 H+ + NADH  (cytosol)
   Genes: WP_085088131.1 or WP_085088603.1

9. 4-aminobutyrate transaminase (ABTA), EC 2.6.1.19
   4-Aminobutanoate + 2-Oxoglutarate → L-Glutamate + Succinic semialdehyde  (cytosol)
   Genes: WP_085086787.1

10. N-acetylglutamate synthase (ACGS), EC 2.3.1.1
   Acetyl-CoA + L-Glutamate → N-Acetyl-L-glutamate + CoA + H+  (cytosol)
   Genes: WP_085081643.1 or WP_085087127.1

11. Acetylglutamate kinase (ACGK), EC 2.7.2.8
   N-Acetyl-L-glutamate + ATP → N-Acetyl-L-glutamyl 5-phosphate + ADP  (cytosol)
   Genes: WP_085081644.1

12. N-acetyl-g-glutamyl-phosphate reductase (AGPR), EC 1.2.1.38
   N-Acetyl-L-glutamate 5-semialdehyde + NADP+ + Phosphate ⇌ N-Acetyl-L-glutamyl 5-phosphate + H+ + NADPH  (cytosol)
   Genes: WP_085081642.1

13. Acetylornithine transaminase (ACOTA), EC 2.6.1.11
   N2-Acetyl-L-ornithine + 2-Oxoglutarate ⇌ N-Acetyl-L-glutamate 5-semialdehyde + L-Glutamate  (cytosol)
   Genes: WP_085081645.1

14. N-acetylornithine deacetylase (NACODA)
   N-Acetyl-L-glutamate 5-semialdehyde + H2O → Acetate + L-Glutamate 5-semialdehyde  (cytosol)
   Genes: WP_085081594.1

15. L-glutamate 5-semialdehyde dehydratase (spontaneous) (G5SADs)
   L-Glutamate 5-semialdehyde → 1-Pyrroline-5-carboxylate + H+ + H2O  (cytosol)
   Genes: none (spontaneous)

16. Pyrroline-5-carboxylate reductase (P5CR), EC 1.5.1.2
   1-Pyrroline-5-carboxylate + 2 H+ + NADPH → NADP+ + L-Proline  (cytosol)
   Genes: WP_085084910.1

17. Pyrroline-5-carboxylate reductase(nadh) (P5CRx), EC 1.5.99.8
   1-Pyrroline-5-carboxylate + 2 H+ + NADH → NAD+ + L-Proline  (cytosol)
   Genes: WP_085084910.1

18. Glutamate 5-kinase (GLU5K), EC 2.7.2.11
   ATP + L-Glutamate → ADP + L-Glutamate 5-phosphate  (cytosol)
   Genes: WP_085083507.1

19. Glutamate-5-semialdehyde dehydrogenase (G5SD), EC 1.2.1.41
   L-Glutamate 5-phosphate + H+ + NADPH → L-Glutamate 5-semialdehyde + NADP+ + Phosphate  (cytosol)
   Genes: WP_085083529.1

20. Glutamate 5 semialdehyde dehydrogenase (G5SD2), EC 1.2.1.41
   L-Glutamate 5-phosphate + H+ + NADH → L-Glutamate 5-semialdehyde + NAD+ + Phosphate  (cytosol)
   Genes: WP_085083529.1

21. Succinate-semialdehyde dehydrogenase (NAD) (SSALx), EC 1.2.1.24
   H2O + NAD+ + Succinic semialdehyde → 2 H+ + NADH + Succinate  (cytosol)
   Genes: WP_085083296.1 or WP_085084946.1 or WP_085088603.1 or (WP_085081998.1 and WP_085082278.1)

22. Succinate-semialdehyde dehydrogenase (NADP) (SSALy), EC 1.2.1.79
   H2O + NADP+ + Succinic semialdehyde → 2 H+ + NADPH + Succinate  (cytosol)
   Genes: WP_085081998.1 or WP_085082278.1 or WP_085084207.1 or WP_085084946.1 or WP_085088603.1 or (WP_085081998.1 and WP_085082278.1)

23. Carbamoyl-phosphate synthase (glutamine-hydrolysing) (CBPS), EC 6.3.5.5
   2 ATP + L-Glutamine + H2O + Bicarbonate → 2 ADP + Carbamoyl phosphate + L-Glutamate + 2 H+ + Phosphate  (cytosol)
   Genes: WP_085086889.1 or WP_085086891.1